L-leucine biosynthesis in Microbacterium hatanonis

Class: Amino-acid biosynthesis. Proteins placed by automatic annotation (unreviewed entries).

Sub-pathway: L-leucine from 3-methyl-2-oxobutanoate
Step 1 of 4: 2-isopropylmalate synthase (EC 2.3.3.13). Genes: leuA (FVP77_06990, A0A5C8I4U3)
  3-methyl-2-oxobutanoate + acetyl-CoA + H2O = (2S)-2-isopropylmalate + CoA + H(+) [RHEA:21524]
Step 2 of 4: 3-isopropylmalate dehydratase (EC 4.2.1.33). Genes: leuC (FVP77_07830, A0A5C8I2K7), leuD (FVP77_07825, A0A5C8I2R6)
  (2R,3S)-3-isopropylmalate = (2S)-2-isopropylmalate [RHEA:32287]
Step 3 of 4: 3-isopropylmalate dehydrogenase (EC 1.1.1.85). Genes: leuB (FVP77_07980, A0A5C8I613)
  (2R,3S)-3-isopropylmalate + NAD(+) = 4-methyl-2-oxopentanoate + CO2 + NADH [RHEA:32271]
Step 4 of 4: branched-chain-amino-acid transaminase (EC 2.6.1.42). Genes: FVP77_07975 (A0A5C8I2U6)
  L-leucine + 2-oxoglutarate = 4-methyl-2-oxopentanoate + L-glutamate [RHEA:18321]
  L-valine + 2-oxoglutarate = 3-methyl-2-oxobutanoate + L-glutamate [RHEA:24813]
  L-isoleucine + 2-oxoglutarate = (S)-3-methyl-2-oxopentanoate + L-glutamate [RHEA:24801]
